L-valine biosynthesis in Acinetobacter silvestris

Class: Amino-acid biosynthesis. Proteins placed by automatic annotation (unreviewed entries).

Sub-pathway: L-valine from pyruvate
Step 1 of 4: acetolactate synthase (EC 2.2.1.6). Genes: B9T28_01870 (A0A1Y3CJV7), B9T28_01865 (A0A1Y3CLP9)
  2 pyruvate + H(+) = (2S)-2-acetolactate + CO2 [RHEA:25249]
Step 2 of 4: ketol-acid reductoisomerase (NADP(+)) (EC 1.1.1.86); ketol-acid reductoisomerase [NAD(P)(+)] (EC 1.1.1.383). Genes: ilvC (B9T28_01860, A0A1Y3CMH5)
  (2R)-2,3-dihydroxy-3-methylbutanoate + NADP(+) = (2S)-2-acetolactate + NADPH + H(+) [RHEA:22068]
  (2R,3R)-2,3-dihydroxy-3-methylpentanoate + NADP(+) = (S)-2-ethyl-2-hydroxy-3-oxobutanoate + NADPH + H(+) [RHEA:13493]
Step 3 of 4: dihydroxy-acid dehydratase (EC 4.2.1.9). Genes: ilvD (B9T28_12395, A0A1Y3CEG3)
  (2R)-2,3-dihydroxy-3-methylbutanoate = 3-methyl-2-oxobutanoate + H2O [RHEA:24809]
  (2R,3R)-2,3-dihydroxy-3-methylpentanoate = (S)-3-methyl-2-oxopentanoate + H2O [RHEA:27694]
Step 4 of 4: branched-chain-amino-acid transaminase (EC 2.6.1.42). Genes: ilvE (B9T28_01630, A0A1Y3CME0)
  L-leucine + 2-oxoglutarate = 4-methyl-2-oxopentanoate + L-glutamate [RHEA:18321]
  L-valine + 2-oxoglutarate = 3-methyl-2-oxobutanoate + L-glutamate [RHEA:24813]
  L-isoleucine + 2-oxoglutarate = (S)-3-methyl-2-oxopentanoate + L-glutamate [RHEA:24801]
